One subsystem of phaeogem Fistulifera solaris, a genome-scale metabolic model of Fistulifera solaris: 9 reactions and 39 genes.

- N-acetyl-L-ornithine + 2-oxoglutarate <-> L-glutamate + N-acetyl-L-glutamate 5-semialdehyde in the cytosol. acetylornithine aminotransferase, encoded by (FisN_5Hu271 and FisN_UnNu107 and FisN_13Lh057 and FisN_13Hh057) or (FisN_19Lh321 and FisN_19Hh321) or (FisN_5Hu271 and FisN_UnNu107) or (FisN_16Lh291 and FisN_16Hh291).
- N-acetyl-L-glutamate 5-semialdehyde + NADP+ + phosphate <-> H+ + N-acetylglutamyl-phosphate + NADPH in the cytosol. N-acetyl-gamma-glutamyl-phosphate reductase, encoded by (FisN_16Hh011 and FisN_16Lh011) or (FisN_10Hh041 and FisN_10Lh041) or (FisN_14Lu089).
- N-acetyl-L-glutamate + ATP <-> N-acetylglutamyl-phosphate + ADP in the cytosol. acetylglutamate kinase, encoded by (FisN_16Hh011 and FisN_16Lh011) or (FisN_10Hh041 and FisN_10Lh041) or (FisN_24Hh108 and FisN_24Lh108) or (FisN_9Lh189 and FisN_9Hh189).
- L-glutamate + acetyl-CoA <-> CoA + H+ + N-acetyl-L-glutamate in the cytosol. glutamate N-acetyltransferase / amino-acid N-acetyltransferase, encoded by (FisN_9Lh189 and FisN_9Hh189) or (FisN_4Hh490 and FisN_4Lh490) or (FisN_8Hh271 and FisN_8Lh094 and FisN_8Hh094 and FisN_8Lh271) or (FisN_5Hh324 and FisN_5Lh324) or (FisN_10Hh041 and FisN_10Lh041).
- 2 ATP + L-glutamine + hydrogencarbonate + H2O -> L-glutamate + carbamoyl phosphate + 2 ADP + phosphate + 2 H+ in the cytosol. carbamoyl-phosphate synthase, encoded by (FisN_17Lh107 and FisN_17Hh107) or (FisN_33Lh060 and FisN_33Hh060) or (FisN_14Hh124 and FisN_14Lh124) or (FisN_5Lh095 and FisN_5Hh095).
- N-acetyl-L-ornithine + carbamoyl phosphate <-> H+ + N-acetyl-L-citrulline + phosphate in the cytosol. carbamoyl-phosphate:N2-acetyl-L-ornithine carbamoyltransferase, encoded by FisN_3Hh096 and FisN_3Lh096.
- N-acetyl-L-citrulline + H2O -> L-citrulline + acetate in the cytosol. N-acetyl-L-citrulline amidohydrolase, encoded by FisN_17Lh163 and FisN_17Hh163.
- L-aspartate + L-citrulline + ATP -> H+ + L-arginino-succinate + diphosphate + AMP in the cytosol. argininosuccinate synthase, encoded by FisN_6Lh183 and FisN_6Hh183.
- L-arginino-succinate <-> L-arginine + fumarate in the cytosol. argininosuccinate lyase, encoded by FisN_5Hh324 and FisN_5Lh324.

Subsystem: L-arginine biosynthesis III (via N-acetyl-L-citrulline)